A KEGG organism pathway
Organism: Grus americana (Whooping crane) (Eukaryotes > Animals > Birds > other Neoaves)
Genes are placed on KEGG's reference pathway by orthology. The organism may not use every step.
Only part of this genome's gene assignments is listed here.

## Interactions and regulation (reference wiring, genes placed by orthology)
  The complex of TRDN + ASPH + RYR2 binds CASQ2.
  TPM2/TPM4 binds ACTC1.
  ACTC1 binds MYL2 group (MYL2, MYL3, 129200192 [MYH6_7], 129195338 [MYL4]).
  ACTC1 dissociates from MYL2 group.

## Genes
  129212439: ubiquinol-cytochrome c reductase iron-sulfur subunit [K00411; EC 7.1.1.8]
  CYTB (14840902): ubiquinol-cytochrome c reductase cytochrome b subunit [K00412]
  129211303: ubiquinol-cytochrome c reductase core subunit 1 [K00414]
  129213184: ubiquinol-cytochrome c reductase core subunit 2 [K00415]
  129209391: ubiquinol-cytochrome c reductase subunit 6 [K00416]
  129212721: ubiquinol-cytochrome c reductase subunit 8 [K00418]
  129213592: ubiquinol-cytochrome c reductase subunit 9 [K00419]
  129197163: ubiquinol-cytochrome c reductase subunit 10 [K00420]
  ASPH (129203745): aspartate beta-hydroxylase [K00476; EC 1.14.11.16]
  FXYD2 (129196099): sodium/potassium-transporting ATPase subunit gamma (FXYD domain-containing ion transport regulator 2) [K01538]
  ATP1B3 (129210313): sodium/potassium-transporting ATPase subunit beta [K01540]
  ATP1B1 (129210524): sodium/potassium-transporting ATPase subunit beta [K01540]
  ATP1B4 (129211739): sodium/potassium-transporting ATPase subunit beta [K01540]
  COX1 (14840893): cytochrome c oxidase subunit 1 [K02256; EC 7.1.1.9]
  COX3 (14840897): cytochrome c oxidase subunit 3 [K02262]
  129212070: cytochrome c oxidase subunit 4 [K02263]
  129210665: cytochrome c oxidase subunit 5a [K02264]
  129196688: cytochrome c oxidase subunit 5b [K02265]
  129213712: cytochrome c oxidase subunit 6a [K02266]
  129197071: cytochrome c oxidase subunit 6b [K02267]
  129203474: cytochrome c oxidase subunit 6c [K02268]
  129212024: cytochrome c oxidase subunit 7b [K02271]
  129199416: cytochrome c oxidase subunit 7c [K02272]
  CACNA1C (129211641): voltage-dependent calcium channel L type alpha-1C [K04850]
  CACNA1D (129211140): voltage-dependent calcium channel L type alpha-1D [K04851]
  CACNA1S (129196363): voltage-dependent calcium channel L type alpha-1S [K04857]
  CACNA2D1 (129213743): voltage-dependent calcium channel alpha-2/delta-1 [K04858]
  CACNA2D2 (129211436): voltage-dependent calcium channel alpha-2/delta-2 [K04859]
  CACNA2D3 (129211304): voltage-dependent calcium channel alpha-2/delta-3 [K04860]
  CACNA2D4 (129202987): voltage-dependent calcium channel alpha-2/delta-4 [K04861]
  CACNG1 (129214655): voltage-dependent calcium channel gamma-1 [K04866]
  CACNG3 (129213517): voltage-dependent calcium channel gamma-3 [K04868]
  CACNG4 (129214822): voltage-dependent calcium channel gamma-4 [K04869]
  CACNG5 (129214624): voltage-dependent calcium channel gamma-5 [K04870]
  RYR2 (129204005): ryanodine receptor 2 [K04962]
  SLC9A1 (129195859): solute carrier family 9 (sodium/hydrogen exchanger), member 1 [K05742]
  SLC8A1 (129204626): solute carrier family 8 (sodium/calcium exchanger) [K05849]
  SLC8A3 (129207448): solute carrier family 8 (sodium/calcium exchanger) [K05849]
  ATP2A2 (129213681): P-type Ca2+ transporter type 2A [K05853; EC 7.2.2.10]
  ATP2A3 (129214989): P-type Ca2+ transporter type 2A [K05853; EC 7.2.2.10]
  MYL2 (129213785): myosin regulatory light chain 2 [K10351]
  TPM2 (129199666): tropomyosin 2 [K10374]
  TPM4 (129197210): tropomyosin 4 [K10375]
  SLC9A7 (129209653): solute carrier family 9 (sodium/hydrogen exchanger), member 6/7 [K12041]
  SLC9A6 (129211839): solute carrier family 9 (sodium/hydrogen exchanger), member 6/7 [K12041]
  ACTC1 (129206883): actin, alpha cardiac muscle [K12314]
  MYL3 (129203543): myosin light chain 3 [K12749]
  129195338: myosin light chain 4 [K12750]
  129200192: myosin heavy chain 6/7 [K17751]
  CASQ2 (129207858): calsequestrin 2 [K23445]
  TRDN (129204632): triadin [K23449]

The pathway described above: Cardiac muscle contraction - Grus americana (Whooping crane)
KEGG pathway game04260
Class: Organismal Systems > Circulatory system
